GDP-L-fucose biosynthesis via de novo pathway in Zoogloea ramigera

Class: Nucleotide-sugar biosynthesis. Proteins placed by automatic annotation (unreviewed entries).

Sub-pathway: GDP-L-fucose from GDP-alpha-D-mannose
Step 2 of 2: GDP-L-fucose synthase (EC 1.1.1.271). Genes: fcl (ZRA01_20400, A0A4Y4CY48)
  GDP-beta-L-fucose + NADP(+) = GDP-4-dehydro-alpha-D-rhamnose + NADPH + H(+) [RHEA:18885]
